Organism: Magnetospirillum fulvum. Proteins placed by automatic annotation (unreviewed entries).

Sub-pathway: D-glycero-alpha-D-manno-heptose 7-phosphate and D-glycero-beta-D-manno-heptose 7-phosphate from sedoheptulose 7-phosphate
Step 1 of 1: D-sedoheptulose-7-phosphate isomerase (EC 5.3.1.28). Genes: gmhA (SAMN04244559_03295, A0A1H6JPY5)
  2 D-sedoheptulose 7-phosphate = D-glycero-alpha-D-manno-heptose 7-phosphate + D-glycero-beta-D-manno-heptose 7-phosphate [RHEA:27489]

Pathway: D-glycero-D-manno-heptose 7-phosphate biosynthesis (carbohydrate biosynthesis) in Magnetospirillum fulvum.
